# Pyruvate metabolism - Thalassotalea sp. HSM 43
KEGG pathway tht00620
Organism: Thalassotalea sp. HSM 43 (Prokaryotes > Bacteria > other Gammaproteobacteria > Thalassotalea)
Genes are placed on KEGG's reference pathway by orthology. The organism may not use every step.
Class: Metabolism > Carbohydrate metabolism

Pyruvate oxidation, pyruvate => acetyl-CoA (module M00307, complete in this genome)
(1) Pyruvate + Thiamin diphosphate => 2-(alpha-Hydroxyethyl)thiamine diphosphate. Pyruvate + Thiamin diphosphate <=> 2-(alpha-Hydroxyethyl)thiamine diphosphate + CO2 (R00014, EC 1.2.4.1). Catalysed by pyruvate dehydrogenase E1 component: aceE (E2K93_10845).
(2) 2-(alpha-Hydroxyethyl)thiamine diphosphate + Enzyme N6-(lipoyl)lysine <=> [Dihydrolipoyllysine-residue acetyltransferase] S-acetyldihydrolipoyllysine + Thiamin diphosphate (R03270, EC 1.2.4.1). Catalysed by pyruvate dehydrogenase E1 component: aceE.
(3) [Dihydrolipoyllysine-residue acetyltransferase] S-acetyldihydrolipoyllysine <=> Acetyl-CoA + Enzyme N6-(dihydrolipoyl)lysine. Acetyl-CoA + Enzyme N6-(dihydrolipoyl)lysine <=> CoA + [Dihydrolipoyllysine-residue acetyltransferase] S-acetyldihydrolipoyllysine (R02569, EC 2.3.1.12). Catalysed by pyruvate dehydrogenase E2 component (dihydrolipoyllysine-residue acetyltransferase): aceF (E2K93_10850).
Alternative to steps 1-3: Pyruvate => Acetyl-CoA. Pyruvate + CoA + NAD+ <=> Acetyl-CoA + CO2 + NADH + H+ (R00209, EC 1.2.1.104). Catalysed by pyruvate dehydrogenase E1 component: aceE; dihydrolipoyl dehydrogenase: lpdA (E2K93_10855); pyruvate dehydrogenase E2 component (dihydrolipoyllysine-residue acetyltransferase): aceF. Alternatively: 2 Reduced ferredoxin + Acetyl-CoA + CO2 + 2 H+ <=> 2 Oxidized ferredoxin + Pyruvate + CoA (R01196, EC 1.2.7.11). Catalysed by 2-oxoglutarate/2-oxoacid ferredoxin oxidoreductase subunit alpha: E2K93_16350; 2-oxoglutarate/2-oxoacid ferredoxin oxidoreductase subunit beta: E2K93_16345.
(4) Enzyme N6-(dihydrolipoyl)lysine <=> Enzyme N6-(lipoyl)lysine. Enzyme N6-(dihydrolipoyl)lysine + NAD+ <=> Enzyme N6-(lipoyl)lysine + NADH + H+ (R07618, EC 1.8.1.4). Catalysed by dihydrolipoyl dehydrogenase: lpdA.

Phosphate acetyltransferase-acetate kinase pathway, acetyl-CoA => acetate (module M00579, complete in this genome)
(1) Acetyl-CoA <=> Acetyl phosphate. Acetyl-CoA + Orthophosphate <=> CoA + Acetyl phosphate (R00230, EC 2.3.1.8). Catalysed by phosphate acetyltransferase: E2K93_00865.
(2) Acetyl phosphate <=> Acetate. ATP + Acetate <=> ADP + Acetyl phosphate (R00315, EC 2.7.2.1). Catalysed by acetate kinase: E2K93_00870.

Further reactions
(S)-Malate <=> Pyruvate + CO2. (S)-Malate + NADP+ <=> Pyruvate + CO2 + NADPH + H+ (R00216, EC 1.1.1.40). Catalysed by malate dehydrogenase (oxaloacetate-decarboxylating)(NADP+): E2K93_09800.
Oxaloacetate <=> (S)-Malate. (S)-Malate + NAD+ <=> Oxaloacetate + NADH + H+ (R00342, EC 1.1.1.37). Catalysed by malate dehydrogenase: mdh (E2K93_10935).
Pyruvate <=> Phosphoenolpyruvate. ATP + Pyruvate + H2O <=> AMP + Phosphoenolpyruvate + Orthophosphate (R00199, EC 2.7.9.2). Catalysed by pyruvate, water dikinase: ppsA (E2K93_16915).
Phosphoenolpyruvate => Pyruvate. ATP + Pyruvate <=> ADP + Phosphoenolpyruvate (R00200, EC 2.7.1.40). Catalysed by pyruvate kinase: pyk (E2K93_17605).
Acetyl phosphate => Acetate. Acetyl phosphate + H2O <=> Acetate + Orthophosphate (R00317, EC 3.6.1.7). Catalysed by acylphosphatase: E2K93_00155.
Acetyl-CoA + Formate <=> Pyruvate. Acetyl-CoA + Formate <=> CoA + Pyruvate (R00212, EC 2.3.1.54). Catalysed by formate C-acetyltransferase: pflB (E2K93_11280).
Acetate <=> Acetyl adenylate. ATP + Acetate <=> Diphosphate + Acetyl adenylate (R00316, EC 6.2.1.1). Catalysed by acetyl-CoA synthetase: acs (E2K93_12955), E2K93_09450.
Acetyl adenylate <=> Acetyl-CoA. Acetyl adenylate + CoA <=> AMP + Acetyl-CoA (R00236, EC 6.2.1.1). Catalysed by acetyl-CoA synthetase: acs, E2K93_09450.
Acetyl-CoA => Acetoacetyl-CoA. 2 Acetyl-CoA <=> CoA + Acetoacetyl-CoA (R00238, EC 2.3.1.9). Catalysed by acetyl-CoA C-acetyltransferase: E2K93_16500, E2K93_14195, E2K93_14320, E2K93_14335.
(S)-Malate <=> Pyruvate. (S)-Malate + NAD+ <=> Pyruvate + CO2 + NADH + H+ (R00214, EC 1.1.1.38). Catalysed by malate dehydrogenase (oxaloacetate-decarboxylating): E2K93_11770.
Acetyl-CoA => Malonyl-CoA. ATP + Acetyl-CoA + HCO3- <=> ADP + Orthophosphate + Malonyl-CoA (R00742, EC 6.4.1.2). Catalysed by acetyl-CoA carboxylase, biotin carboxylase subunit: accC (E2K93_05710); acetyl-CoA carboxylase carboxyl transferase subunit alpha: accA (E2K93_14705); acetyl-CoA carboxylase carboxyl transferase subunit beta: E2K93_13325; acetyl-CoA carboxylase biotin carboxyl carrier protein: E2K93_05705.
Acetyl-CoA => alpha-Isopropylmalate. alpha-Isopropylmalate + CoA <=> Acetyl-CoA + 3-Methyl-2-oxobutanoic acid + H2O (R01213, EC 2.3.3.13). Catalysed by 2-isopropylmalate synthase: leuA (E2K93_04630).
Oxaloacetate <=> Phosphoenolpyruvate. ATP + Oxaloacetate <=> ADP + Phosphoenolpyruvate + CO2 (R00341, EC 4.1.1.49). Catalysed by phosphoenolpyruvate carboxykinase (ATP): pckA (E2K93_09615).
Phosphoenolpyruvate => Pyruvate. Nucleoside triphosphate + Pyruvate <=> NDP + Phosphoenolpyruvate (R02320, EC 2.7.1.40). Catalysed by pyruvate kinase: pyk.
Oxaloacetate => Pyruvate. Oxaloacetate + 2 Sodium cation <=> Pyruvate + CO2 + 2 Sodium cation (R12212, EC 7.2.4.2). Catalysed by oxaloacetate decarboxylase (Na+ extruding) subunit alpha: oadA (E2K93_12260); oxaloacetate decarboxylase (Na+ extruding) subunit gamma: E2K93_12255; carboxybiotin decarboxylase: E2K93_12265.
(S)-Malate <=> Fumarate. (S)-Malate <=> Fumarate + H2O (R01082, EC 4.2.1.2). Catalysed by fumarate hydratase, class I: E2K93_01105.
(S)-Lactate => Pyruvate. (S)-Lactate + 2 Ferricytochrome c <=> Pyruvate + 2 Ferrocytochrome c + 2 H+ (R00196, EC 1.1.2.3). Catalysed by L-lactate dehydrogenase (cytochrome): E2K93_03820, E2K93_02485.
Acetaldehyde <=> Acetyl-CoA. Acetaldehyde + CoA + NAD+ <=> Acetyl-CoA + NADH + H+ (R00228, EC 1.2.1.10). Catalysed by acetaldehyde dehydrogenase / alcohol dehydrogenase: adhE (E2K93_02065); acetaldehyde/propanal dehydrogenase: E2K93_11205.
Acetaldehyde <=> Acetate. Acetaldehyde + NAD+ + H2O <=> Acetate + NADH + H+ (R00710, EC 1.2.1.3). Catalysed by aldehyde dehydrogenase (NAD+): E2K93_06080, E2K93_16585, E2K93_12805.
Ethanol <=> Acetaldehyde. Ethanol + NAD+ <=> Acetaldehyde + NADH + H+ (R00754, EC 1.1.1.1). Catalysed by S-(hydroxymethyl)glutathione dehydrogenase / alcohol dehydrogenase: E2K93_00230; acetaldehyde dehydrogenase / alcohol dehydrogenase: adhE; alcohol dehydrogenase: yiaY (E2K93_04515).
(R)-S-Lactoylglutathione => (R)-Lactate. (R)-S-Lactoylglutathione + H2O <=> Glutathione + (R)-Lactate (R01736, EC 3.1.2.6). Catalysed by hydroxyacylglutathione hydrolase: gloB (E2K93_00665), E2K93_01085.
(R)-S-Lactoylglutathione <=> Methylglyoxal. (R)-S-Lactoylglutathione <=> Glutathione + Methylglyoxal (R02530, EC 4.4.1.5). Catalysed by lactoylglutathione lyase: gloA (E2K93_15620).

Compounds on the reference map, across all species
Pyruvate; Acetyl-CoA; Acetate; Oxaloacetate; Succinate; Formate; Thiamin diphosphate; Phosphoenolpyruvate; Malonyl-CoA; Acetaldehyde; Fumarate; (S)-Malate; (S)-Lactate; Acetyl phosphate; (R)-Lactate; Acetoacetyl-CoA; (S)-Lactaldehyde; Ethanol; Methylglyoxal; (R)-Lactaldehyde; (R)-2-Hydroxybutane-1,2,4-tricarboxylate; (R)-2-Ethylmalate; alpha-Isopropylmalate; Acetylenedicarboxylate; (R)-S-Lactoylglutathione; 2-Hydroxyethylenedicarboxylate; 2-(alpha-Hydroxyethyl)thiamine diphosphate; Acetyl adenylate; 2-Propylmalate; Enzyme N6-(lipoyl)lysine; Enzyme N6-(dihydrolipoyl)lysine; [Dihydrolipoyllysine-residue acetyltransferase] S-acetyldihydrolipoyllysine

Modules complete in this genome
Phosphate acetyltransferase-acetate kinase pathway, acetyl-CoA => acetate (M00579)
Pyruvate oxidation, pyruvate => acetyl-CoA (M00307)

Related pathways
Glycolysis / Gluconeogenesis; Citrate cycle (TCA cycle); Fatty acid biosynthesis; Alanine, aspartate and glutamate metabolism; Glycine, serine and threonine metabolism; Valine, leucine and isoleucine biosynthesis; Lysine biosynthesis; Glyoxylate and dicarboxylate metabolism; Propanoate metabolism; Butanoate metabolism; Nicotinate and nicotinamide metabolism
